Peptidoglycan biosynthesis in Chryseomicrobium excrementi

Class: Cell wall biogenesis. Proteins placed by automatic annotation (unreviewed entries).

Member: D-alanine--D-alanine ligase (EC 6.3.2.4). Genes: ddl (CQS04_11120, A0A2M9EX38)
  2 D-alanine + ATP = D-alanyl-D-alanine + ADP + phosphate + H(+) [RHEA:11224]
Member: UDP-N-acetylmuramate dehydrogenase (EC 1.3.1.98). Genes: murB (CQS04_11260, A0A2M9EX67)
  UDP-N-acetyl-alpha-D-muramate + NADP(+) = UDP-N-acetyl-3-O-(1-carboxyvinyl)-alpha-D-glucosamine + NADPH + H(+) [RHEA:12248]
Member: glutamate racemase (EC 5.1.1.3). Genes: murI (CQS04_00770, A0A2M9F1V5)
  L-glutamate = D-glutamate [RHEA:12813]
Member: UDP-N-acetylmuramoyl-L-alanine--D-glutamate ligase (EC 6.3.2.9). Genes: murD (CQS04_03455, A0A2M9F3A8)
  UDP-N-acetyl-alpha-D-muramoyl-L-alanine + D-glutamate + ATP = UDP-N-acetyl-alpha-D-muramoyl-L-alanyl-D-glutamate + ADP + phosphate + H(+) [RHEA:16429]
Member: UDP-N-acetylglucosamine 1-carboxyvinyltransferase (EC 2.5.1.7). Genes: murA (CQS04_06650, A0A2M9F040), murA (CQS04_06795, A0A2M9F075)
  phosphoenolpyruvate + UDP-N-acetyl-alpha-D-glucosamine = UDP-N-acetyl-3-O-(1-carboxyvinyl)-alpha-D-glucosamine + phosphate [RHEA:18681]
Member: UDP-N-acetylmuramate--L-alanine ligase (EC 6.3.2.8). Genes: murC (CQS04_00280, A0A2M9F1M1)
  UDP-N-acetyl-alpha-D-muramate + L-alanine + ATP = UDP-N-acetyl-alpha-D-muramoyl-L-alanine + ADP + phosphate + H(+) [RHEA:23372]
Member: UDP-N-acetylmuramoyl-tripeptide--D-alanyl-D-alanine ligase (EC 6.3.2.10). Genes: murF (CQS04_11115, A0A2M9EX40)
  D-alanyl-D-alanine + UDP-N-acetyl-alpha-D-muramoyl-L-alanyl-gamma-D-glutamyl-meso-2,6-diaminopimelate + ATP = UDP-N-acetyl-alpha-D-muramoyl-L-alanyl-gamma-D-glutamyl-meso-2,6-diaminopimeloyl-D-alanyl-D-alanine + ADP + phosphate + H(+) [RHEA:28374]
Member: phospho-N-acetylmuramoyl-pentapeptide-transferase (EC 2.7.8.13). Genes: mraY (CQS04_03460, A0A2M9F3A4)
  UDP-N-acetyl-alpha-D-muramoyl-L-alanyl-gamma-D-glutamyl-meso-2,6-diaminopimeloyl-D-alanyl-D-alanine + di-trans,octa-cis-undecaprenyl phosphate = di-trans,octa-cis-undecaprenyl diphospho-N-acetyl-alpha-D-muramoyl-L-alanyl-D-glutamyl-meso-2,6-diaminopimeloyl-D-alanyl-D-alanine + UMP [RHEA:28386]
Member: undecaprenyldiphospho-muramoylpentapeptide beta-N-acetylglucosaminyltransferase (EC 2.4.1.227). Genes: murG (CQS04_02065, A0A2M9F2N8)
  di-trans,octa-cis-undecaprenyl diphospho-N-acetyl-alpha-D-muramoyl-L-alanyl-D-glutamyl-meso-2,6-diaminopimeloyl-D-alanyl-D-alanine + UDP-N-acetyl-alpha-D-glucosamine = di-trans,octa-cis-undecaprenyl diphospho-[N-acetyl-alpha-D-glucosaminyl-(1->4)]-N-acetyl-alpha-D-muramoyl-L-alanyl-D-glutamyl-meso-2,6-diaminopimeloyl-D-alanyl-D-alanine + UDP + H(+) [RHEA:31227]
Other members. Genes: CQS04_13540 (A0A2M9EWI9), CQS04_09920 (A0A2M9EYC9)
